Phytoene biosynthesis in Streptomyces griseoflavus Tu4000

Class: Carotenoid biosynthesis. Proteins placed by automatic annotation (unreviewed entries).

Other members. Genes: SSRG_00631 (D9XYL4)
